Naiadella fluitans ATCC 64713 v1 (Naifl1)
=========================================

Carbohydrate-active enzymes of this genome, by CAZy family (JGI protein ids).
Taxonomy ID: 1397326
Lineage: cellular organisms; Eukaryota; Opisthokonta; Fungi; Dikarya; Basidiomycota; Pucciniomycotina; Classiculomycetes; Classiculales; Classiculaceae; Classicula; Classicula fluitans
PMID: 10
Glycoside Hydrolases (GH) in 107 proteins; GlycosylTransferases (GT) in 89 proteins; Polysaccharide Lyases (PL) in 4 proteins; Carbohydrate Esterases (CE) in 36 proteins; Auxiliary Activitys (AA) in 30 proteins; Carbohydrate-Binding Modules (CBM) in 8 proteins

GH2
  256351
  240940
  3754
GH3
  277981
  265878
  116245
  266670
GH5
  299381
  256108
  115182
  336407
  219883
  125398
  241212
  240234
  241325
  30330
  260899
  229393
  310591
  218306
  124139
  85901
  260921
  269921
  265635
GH9
  27971
  193793
  266912
  305141
GH12
  285264
  325757
GH13
  248786
  333683
GH13+GH133
  334793
  309692
GH15
  331328
GH16
  210391
  313243
  162309
  283086
  296413
  250875
  262426
  230643
  330333
  330344
GH17
  332002
  217680
GH18
  211259
  244869
GH20
  230760
  332282
GH23
  333777
GH25
  253516
GH26
  257215
  330540
  331613
  233648
  299953
GH27
  251605
  238842
  253993
  37028
GH28
  258257
  66273
  301013
GH31
  252071
GH32
  238428
GH35
  160219
GH36
  260420
GH37
  267592
  256435
GH38
  16859
GH43
  18918
GH47
  268997
  261926
  249828
  272125
  294208
  333716
GH63
  233369
  62336
GH72+CBM43
  5128
GH79
  224800
  289758
  315600
GH81
  37605
GH85
  256407
GH88
  30197
GH92
  239269
  241382
  335247
  287059
  318328
  321712
GH114
  220504
GH125
  97311
GH133
  15584
GHnc
  264852
  283995
  11133
  11100
GT1
  300429
  336321
  308640
  262266
  256101
  85492
GT2
  268959
  218965
  284101
  104286
  236949
  283212
  242348
  18453
  99742
  246271
  221997
  219413
  285292
  61998
GT3
  237548
GT4
  242992
  45035
  55521
  263477
GT8
  289238
  333483
  259253
GT10
  288523
GT15
  265994
  287870
  22277
  22030
GT17
  323345
GT20
  236276
  311472
  287189
GT21
  20570
GT22
  231039
  238801
  287449
GT24
  243517
GT31
  265490
  2626
  262608
GT32
  299164
  264265
  267491
  25221
GT33
  212646
GT35
  266210
GT39
  285203
  285153
  255378
GT41
  255812
GT47
  316131
  264766
GT48
  304654
GT49
  284295
GT50
  213575
GT57
  329825
  307779
  214823
  229908
GT59
  220774
GT66
  236121
GT69
  317937
  223311
  141379
  241510
GT71
  298232
  211143
GT76
  210906
GT90
  268976
  267001
  300876
  300877
  257354
  221727
  247229
  254512
  332597
  254400
GT139
  276435
GTnc
  336224
  256345
  268721
  117799
  222904
PL3
  287272
PL14
  303399
PL35
  267229
PL38
  267252
CE4
  332853
  331248
  334220
  120990
  247494
  222093
  234839
  54461
  255747
  3620
  336312
  217830
  243673
  336093
  265902
  336311
  289609
  120970
  285284
CE5
  331888
  290079
  162539
  298420
  266966
  288364
  329565
CE8
  235133
  134047
CEnc
  261938
  329535
  333118
  294614
  265555
  230627
  330082
  332825
AA1
  214854
  291442
  294313
  89706
  326464
  301109
  212200
AA2
  262824
  255602
AA3
  236393
  311150
  335234
  109847
  266256
  330355
AA5
  233619
  225323
  137162
  212709
  228490
  257831
  315288
AA6
  164765
AA7
  238200
AA9
  57139
  257715
  224189
  57576
  291336
  218707
CBM12
  111123
CBM13
  243196
CBM18+GH16
  278066
CBM21
  134055
CBM48
  301798
  148190
CBM48+GH13
  251598